Organism: Fusarium mangiferae. Proteins placed by automatic annotation (unreviewed entries).

Member: triose-phosphate isomerase (EC 5.3.1.1). Genes: FMAN_04836 (A0A1L7SXC3)
  D-glyceraldehyde 3-phosphate = dihydroxyacetone phosphate [RHEA:18585]
Member: phosphoenolpyruvate carboxykinase (ATP) (EC 4.1.1.49). Genes: FMAN_08904 (A0A1L7T346)
  oxaloacetate + ATP = phosphoenolpyruvate + ADP + CO2 [RHEA:18617]
Member: pyruvate carboxylase (EC 6.4.1.1). Genes: FMAN_04338 (A0A1L7SUL1)
  hydrogencarbonate + pyruvate + ATP = oxaloacetate + ADP + phosphate + H(+) [RHEA:20844]

Pathway: gluconeogenesis (carbohydrate biosynthesis) in Fusarium mangiferae.
